Lipoic acid metabolism - Desulforamulus ferrireducens
KEGG pathway dfg00785
Organism: Desulforamulus ferrireducens (Prokaryotes > Bacteria > Clostridia > Desulforamulus)
Projected from a reference pathway through KEGG orthologs, so not all of it need apply to this organism.
Class: Metabolism > Metabolism of cofactors and vitamins

## Lipoic acid biosynthesis, plants and bacteria, octanoyl-ACP => dihydrolipoyl-E2/H (module M00881, complete in this genome)
(1) Octanoyl-[acp] => [Lipoyl-carrier protein E2]-N6-octanoyl-L-lysine. Octanoyl-[acp] + Lipoyl-carrier protein E2 <=> [Lipoyl-carrier protein E2]-N6-octanoyl-L-lysine + Acyl-carrier protein (R12427, EC 2.3.1.181). Catalysed by lipoyl(octanoyl) transferase: B0537_02920.
(2) [Lipoyl-carrier protein E2]-N6-octanoyl-L-lysine => Enzyme N6-(dihydrolipoyl)lysine. [Lipoyl-carrier protein E2]-N6-octanoyl-L-lysine + [Fe-S] cluster scaffold protein carrying a [4Fe-4S]2+ cluster + 2 S-Adenosyl-L-methionine + 2 Reduced [2Fe-2S] ferredoxin + 8 H+ <=> Enzyme N6-(dihydrolipoyl)lysine + [Fe-S] cluster scaffold protein + 2 Hydrogen sulfide + 4 Fe2+ + 2 L-Methionine + 2 5'-Deoxyadenosine + 2 Oxidized [2Fe-2S] ferredoxin (R12423, EC 2.8.1.8). Catalysed by lipoyl synthase: B0537_02925.
(3) From the substrate of step 1: Octanoyl-[acp] => [Glycine cleavage system H]-N6-octanoyl-L-lysine. Octanoyl-[acp] + Glycine cleavage system H <=> [Glycine cleavage system H]-N6-octanoyl-L-lysine + Acyl-carrier protein (R12428, EC 2.3.1.181). Catalysed by lipoyl(octanoyl) transferase: B0537_02920.
(4) [Glycine cleavage system H]-N6-octanoyl-L-lysine => Dihydrolipoylprotein. [Glycine cleavage system H]-N6-octanoyl-L-lysine + [Fe-S] cluster scaffold protein carrying a [4Fe-4S]2+ cluster + 2 S-Adenosyl-L-methionine + 2 Reduced [2Fe-2S] ferredoxin + 8 H+ <=> Dihydrolipoylprotein + [Fe-S] cluster scaffold protein + 2 Hydrogen sulfide + 4 Fe2+ + 2 L-Methionine + 2 5'-Deoxyadenosine + 2 Oxidized [2Fe-2S] ferredoxin (R12424, EC 2.8.1.8). Catalysed by lipoyl synthase: B0537_02925.

## Glycine cleavage system (module M00621, complete in this genome)
(1) Glycine + Lipoylprotein <=> [Protein]-S8-aminomethyldihydrolipoyllysine + CO2 (R03425, EC 1.4.4.2). Catalysed by glycine cleavage system P protein (glycine dehydrogenase) subunit 1: B0537_04130; glycine cleavage system P protein (glycine dehydrogenase) subunit 2: B0537_04135.
(2) [Protein]-S8-aminomethyldihydrolipoyllysine + Tetrahydrofolate <=> Dihydrolipoylprotein + 5,10-Methylenetetrahydrofolate + Ammonia (R04125, EC 2.1.2.10). Catalysed by glycine cleavage system T protein (aminomethyltransferase): B0537_04120.
(3) Dihydrolipoylprotein <=> Lipoylprotein. Dihydrolipoylprotein + NAD+ <=> Lipoylprotein + NADH + H+ (R03815, EC 1.8.1.4). Catalysed by dihydrolipoyl dehydrogenase: B0537_02455, B0537_02915.
(4) From the substrate of step 2: Glycine + Tetrahydrofolate => Ammonia + 5,10-Methylenetetrahydrofolate. Glycine + Tetrahydrofolate + NAD+ <=> 5,10-Methylenetetrahydrofolate + Ammonia + CO2 + NADH + H+ (R01221, EC 1.4.1.27). Catalysed by glycine cleavage system P protein (glycine dehydrogenase) subunit 1: B0537_04130; glycine cleavage system P protein (glycine dehydrogenase) subunit 2: B0537_04135; dihydrolipoyl dehydrogenase: B0537_02455, B0537_02915; glycine cleavage system T protein (aminomethyltransferase): B0537_04120; glycine cleavage system H protein: B0537_02435, B0537_04125.

## Further reactions
- Enzyme N6-(dihydrolipoyl)lysine <=> Enzyme N6-(lipoyl)lysine. Enzyme N6-(dihydrolipoyl)lysine + NAD+ <=> Enzyme N6-(lipoyl)lysine + NADH + H+ (R07618, EC 1.8.1.4). Catalysed by dihydrolipoyl dehydrogenase: B0537_02455, B0537_02915.

## Modules complete in this genome
- Glycine cleavage system (M00621)
- Pyruvate oxidation, pyruvate => acetyl-CoA (M00307)
- Lipoic acid biosynthesis, plants and bacteria, octanoyl-ACP => dihydrolipoyl-E2/H (M00881)
